One subsystem of EMBL GEMs Acinetobacter kookii ANC 4667, a genome-scale metabolic model of Acinetobacter kookii ANC 4667: 9 reactions and 11 genes.
The model file names no subsystems; reactions are grouped by the subsystem or pathway that their identifiers have in BiGG, VMH, KEGG or MetaCyc, so a group may be only a fragment of its pathway.

- L-Alanine <=> D-Alanine in the cytosol. Alanine racemase (EC 5.1.1.1), encoded by WP_092818305.1 or WP_092820363.1.
- D-Alanine + FAD + H2O => FADH2 + Ammonium + Pyruvate in the cytosol. D-Amino acid dehydrogenase (EC 1.4.99.1), encoded by WP_092820364.1.
- 2-Oxoglutarate + L-Alanine <=> L-Glutamate + Pyruvate in the cytosol. L-alanine transaminase (EC 2.6.1.2), encoded by WP_092818112.1 or WP_092819275.1.
- 2-Oxoglutarate + L-Aspartate <=> L-Glutamate + Oxaloacetate in the cytosol. Aspartate transaminase (EC 2.6.1.1), encoded by WP_092819275.1 or WP_092819877.1 or WP_092820028.1.
- 4-Phospho-L-aspartate + H+ + NADPH => L-Aspartate 4-semialdehyde + NADP+ + Phosphate in the cytosol. Aspartate semialdehyde dehydrogenase  irreversible (EC 1.2.1.11), encoded by WP_092819067.1.
- L-Asparagine + H2O => L-Aspartate + Ammonium in the cytosol. L-asparaginase (EC 3.5.1.38), encoded by WP_092819070.1.
- L-Aspartate + H2O + O2 => Hydrogen peroxide + Ammonium + Oxaloacetate in the cytosol. L-aspartate oxidase (EC 1.4.3.2), encoded by WP_092818960.1.
- L-Aspartate => Fumarate + Ammonium in the cytosol. L-aspartase (EC 4.3.1.1), encoded by WP_092819427.1.
- L-Asparagine + H2O => L-Aspartate + Ammonium in the periplasm. L-asparaginase (EC 3.5.1.38), encoded by WP_092819070.1.

Genes: WP_092818305.1, WP_092820363.1, WP_092818112.1, WP_092819275.1, WP_092819067.1, WP_092819070.1, WP_092818960.1, WP_092819427.1, WP_092819877.1, WP_092820028.1, WP_092820364.1

Subsystem: Alanine and Aspartate Metabolism